Organism: Rattus norvegicus (translated from human by orthology)
Evidence: text mining, prediction, high-throughput screens or automatic expansion of pathway diagrams; not curated as such by hand

Text-mined or predicted regulation:
- Transcription factors without a cited paper, each regulates transcription of [this gene product]: A0A8I5ZMQ8, Foxa1, Gata3, Mitf, Tfap2c [PAZAR, DoRothEA confidence D]

Target: A6JVK7
Identifier: A6JVK7